Cytoskeleton organisation > microfilament network > actin polymerisation > actin-depolymerizing factor (ADF)
Ceratophyllum demersum, MapMan bin assignment (PLAZA 5.0)

Identifier: 20.2.2.8
Parent bin: Cytoskeleton organisation > microfilament network > actin polymerisation

Genes assigned to this bin (12):
- CDE08G0412
- CDE09G1143
- CDE05G1791
- CDE04G0646
- CDE08G0677
- CDE02G0985
- CDE05G3350
- CDE04G1809
- CDE02G4427
- CDE02G3630
- CDE06G1027
- CDE08G0168
